# Fructose and mannose metabolism - Mycolicibacterium rufum
KEGG pathway mrf00051
Organism: Mycolicibacterium rufum (Prokaryotes > Bacteria > Actinomycetota > Mycolicibacterium)
Derived from the reference map by orthology, which does not show that the pathway is active here.
Class: Metabolism > Carbohydrate metabolism

[GDP-Man biosynthesis, Fru-6P => GDP-Man (module M01000, complete in this genome)]
1. D-Fructose 6-phosphate <=> D-Mannose 6-phosphate. D-Mannose 6-phosphate <=> D-Fructose 6-phosphate (R00772, EC 5.3.1.8). Catalysed by mannose-6-phosphate isomerase: manA (MJO55_07500).
2. D-Mannose 6-phosphate <=> D-Mannose 1-phosphate (R01818, EC 5.4.2.8). Catalysed by phosphomannomutase: MJO55_06700, MJO55_07490.
3. D-Mannose 1-phosphate => GDP-mannose. GTP + D-Mannose 1-phosphate <=> Diphosphate + GDP-mannose (R00885, EC 2.7.7.13). Catalysed by mannose-1-phosphate guanylyltransferase: MJO55_07450.

[GDP-L-Fuc biosynthesis, GDP-Man => GDP-L-Fuc (module M01016, complete in this genome)]
1. GDP-mannose => GDP-4-dehydro-6-deoxy-D-mannose. GDP-mannose <=> GDP-4-dehydro-6-deoxy-D-mannose + H2O (R00888, EC 4.2.1.47). Catalysed by GDPmannose 4,6-dehydratase: gmd (MJO55_07320).
2. GDP-4-dehydro-6-deoxy-D-mannose => GDP-L-fucose. GDP-L-fucose + NADP+ <=> GDP-4-dehydro-6-deoxy-D-mannose + NADPH + H+ (R05692, EC 1.1.1.271). Catalysed by GDP-L-fucose synthase: MJO55_07325.

[Further reactions]
D-Fructose => D-Fructose 6-phosphate. ATP + D-Fructose <=> ADP + D-Fructose 6-phosphate (R00760, EC 2.7.1.4). Catalysed by fructokinase: MJO55_22365.
D-Fructose 6-phosphate => D-Fructose 1,6-bisphosphate. ATP + D-Fructose 6-phosphate <=> ADP + D-Fructose 1,6-bisphosphate (R00756, EC 2.7.1.11). Catalysed by 6-phosphofructokinase 2: MJO55_08215; ATP-dependent phosphofructokinase / diphosphate-dependent phosphofructokinase: MJO55_09520.
D-Fructose 1,6-bisphosphate => D-Fructose 6-phosphate. D-Fructose 1,6-bisphosphate + H2O <=> D-Fructose 6-phosphate + Orthophosphate (R00762, EC 3.1.3.11). Catalysed by fructose-1,6-bisphosphatase II: glpX (MJO55_21030).
D-Fructose 6-phosphate <=> D-Fructose 1,6-bisphosphate. Diphosphate + D-Fructose 6-phosphate <=> Orthophosphate + D-Fructose 1,6-bisphosphate (R00764, EC 2.7.1.90). Catalysed by ATP-dependent phosphofructokinase / diphosphate-dependent phosphofructokinase: MJO55_09520.
D-Fructose 1,6-bisphosphate <=> D-Glyceraldehyde 3-phosphate. D-Fructose 1,6-bisphosphate <=> Glycerone phosphate + D-Glyceraldehyde 3-phosphate (R01068, EC 4.1.2.13). Catalysed by fructose-bisphosphate aldolase, class I: MJO55_13145; fructose-bisphosphate aldolase, class II: fbaA (MJO55_02385), MJO55_07010.
D-Glyceraldehyde 3-phosphate <=> Glycerone phosphate (R01015, EC 5.3.1.1). Catalysed by triosephosphate isomerase (TIM): tpiA (MJO55_12245).
D-Fructose 1-phosphate <=> Glycerone phosphate + D-Glyceraldehyde (R02568, EC 4.1.2.13). Catalysed by fructose-bisphosphate aldolase, class I: MJO55_13145; fructose-bisphosphate aldolase, class II: fbaA, MJO55_07010.
D-Fructose 1-phosphate => D-Fructose 1,6-bisphosphate. ATP + D-Fructose 1-phosphate <=> ADP + D-Fructose 1,6-bisphosphate (R13203, EC 2.7.1.56). Catalysed by 1-phosphofructokinase: pfkB (MJO55_00395).
D-Fructose => D-Fructose 1-phosphate. Protein N(pi)-phospho-L-histidine + D-Fructose <=> Protein histidine + D-Fructose 1-phosphate (R03232, EC 2.7.1.202). Catalysed by fructose PTS system EIIBC or EIIC component: MJO55_00390.
GDP-mannose => GDP-D-mannuronate. GDP-mannose + H2O + 2 NAD+ <=> GDP-D-mannuronate + 2 NADH + 2 H+ (R00880, EC 1.1.1.132). Catalysed by GDP-mannose 6-dehydrogenase: MJO55_24360.
L-Rhamnose <=> L-Rhamnulose (R02437, EC 5.3.1.14). Catalysed by L-rhamnose isomerase / sugar isomerase: rhaI (MJO55_21865).
L-Rhamnulose => L-Rhamnulose 1-phosphate. ATP + L-Rhamnulose <=> ADP + L-Rhamnulose 1-phosphate (R03014, EC 2.7.1.5). Catalysed by rhamnulokinase: MJO55_21855.
D-Sorbitol <=> D-Fructose. D-Sorbitol + NAD+ <=> D-Fructose + NADH + H+ (R00875, EC 1.1.1.14). Catalysed by L-iditol 2-dehydrogenase: MJO55_26685, MJO55_26715, MJO55_25500.
alpha-D-Glucose <=> D-Fructose (R00878, EC 5.3.1.5). Catalysed by xylose isomerase: xylA (MJO55_24105).
L-Fuculose 1-phosphate => (S)-Lactaldehyde + Glycerone phosphate. L-Fuculose 1-phosphate <=> Glycerone phosphate + (S)-Lactaldehyde (R02262, EC 4.1.2.17). Catalysed by L-fuculose-phosphate aldolase: MJO55_26710.
D-Allose 6-phosphate <=> D-Allulose 6-phosphate (R09030, EC 5.3.1.6). Catalysed by ribose 5-phosphate isomerase B: MJO55_15410, MJO55_18265.
Mannitol => D-Mannitol 1-phosphate. Protein N(pi)-phospho-L-histidine + Mannitol <=> Protein histidine + D-Mannitol 1-phosphate (R02704, EC 2.7.1.197). Catalysed by mannitol PTS system EIICBA or EIICB component: MJO55_25495.

[Compounds on the reference map, across all species]
D-Fructose 6-phosphate; D-Fructose; GDP-mannose; Glycerone phosphate; D-Glyceraldehyde 3-phosphate; D-Mannose; (S)-Lactate; L-Sorbose; alpha-D-Glucose; D-Mannose 6-phosphate; GDP-L-fucose; D-Fructose 1,6-bisphosphate; Mannitol; (S)-Lactaldehyde; Mannan; L-Rhamnose; D-Glyceraldehyde; D-Mannose 1-phosphate; D-Mannitol 1-phosphate; beta-D-Fructose 2,6-bisphosphate; D-Sorbitol; L-Rhamnulose; GDP-D-mannuronate; L-Fucose; D-Fructose 1-phosphate; Sorbitol 6-phosphate; L-Fuculose 1-phosphate; L-Rhamnulose 1-phosphate; GDP-4-dehydro-6-deoxy-D-mannose; Fructan; D-Allose; L-Fuconate; L-Fuculose; (Alginate)n; L-Rhamnonate; L-Rhamnofuranose; 1,4-beta-D-Mannan; Sorbose 1-phosphate; D-Allose 6-phosphate; GDP-6-deoxy-D-talose; L-Fucose 1-phosphate; L-Rhamnono-1,4-lactone; GDP-6-deoxy-D-mannose; beta-D-Fructose 2-phosphate; 2-Dehydro-3-deoxy-L-fuconate; 2-Dehydro-3-deoxy-L-rhamnonate; (beta-D-Mannuronate)n; Oligouronide with 4-deoxy-alpha-L-erythro-hex-4-enopyranuronosyl group; ADP-mannose; 2-(alpha-D-Mannosyl)-3-phosphoglycerate; 2-O-(alpha-D-Mannosyl)-D-glycerate; L-Fucono-1,5-lactone; D-Allulose 6-phosphate; 2,4-Diketo-3-deoxy-L-fuconate; beta-L-Fucopyranose

[Modules complete in this genome]
GDP-L-Fuc biosynthesis, GDP-Man => GDP-L-Fuc (M01016)
GDP-Man biosynthesis, Fru-6P => GDP-Man (M01000)

[Related pathways]
Glycolysis / Gluconeogenesis; Galactose metabolism; Ascorbate and aldarate metabolism; Amino sugar and nucleotide sugar metabolism; Pyruvate metabolism
